S-adenosyl-L-methionine biosynthesis in Aureobasidium melanogenum CBS 110374

Class: Amino-acid biosynthesis. Proteins placed by automatic annotation (unreviewed entries).

Sub-pathway: S-adenosyl-L-methionine from L-methionine
Step 1 of 1: methionine adenosyltransferase (EC 2.5.1.6). Genes: M437DRAFT_80644 (A0A074X038)
  L-methionine + ATP + H2O = S-adenosyl-L-methionine + phosphate + diphosphate [RHEA:21080]
